Organism: Mus musculus (translated from human by orthology)

Regulation collected from pathway and interaction resources:
- Pax6 (Paired box protein Pax-6) induces transcription of [this gene product] [ExTRI, GEREDB, Pavlidis2021, TFactS, TFe, DoRothEA confidence A; PMID 16115881, 19132093]
- Binding partners, no direction known: Myoc [HPRD, Lit-BM-17, SPIKE; PMID 12019210, 16189514]; Stub1 [HuRI, IntAct; PMID 25416956, 31515488]

Target: Olfm3
Identifier: P63056
Protein name: Noelin-3